# Gpr15
Organism: Rattus norvegicus

Ligands in cell-cell communication lists:
Gpr15lg (Protein GPR15LG): listed by ConnectomeDB2025; inferred from the human pair; PMID 38918398, 40394646